Pantothenate and CoA biosynthesis - Eupeodes corollae
KEGG pathway ecoe00770
Organism: Eupeodes corollae (Eukaryotes > Animals > Insects > Diptera)
Derived from the reference map by orthology, which does not show that the pathway is active here.
Class: Metabolism > Metabolism of cofactors and vitamins

Coenzyme A biosynthesis, pantothenate => CoA (module M00120, complete in this genome):
1) Pantothenate => D-4'-Phosphopantothenate. ATP + Pantothenate <=> ADP + D-4'-Phosphopantothenate (R03018, EC 2.7.1.33). Catalysed by type II pantothenate kinase: 129939858, fbl (129942415).
2) D-4'-Phosphopantothenate => (R)-4'-Phosphopantothenoyl-L-cysteine. ATP + D-4'-Phosphopantothenate + L-Cysteine <=> AMP + Diphosphate + (R)-4'-Phosphopantothenoyl-L-cysteine (R04230, EC 6.3.2.51). Catalysed by phosphopantothenate---cysteine ligase (ATP): Ppcs (129953631).
3) (R)-4'-Phosphopantothenoyl-L-cysteine => Pantetheine 4'-phosphate. (R)-4'-Phosphopantothenoyl-L-cysteine <=> Pantetheine 4'-phosphate + CO2 (R03269, EC 4.1.1.36). Catalysed by phosphopantothenoylcysteine decarboxylase: Ppcdc (129939112).
4) Pantetheine 4'-phosphate <=> Dephospho-CoA. ATP + Pantetheine 4'-phosphate <=> Diphosphate + Dephospho-CoA (R03035, EC 2.7.7.3). Catalysed by phosphopantetheine adenylyltransferase / dephospho-CoA kinase: Ppat-Dpck (129945004).
5) Dephospho-CoA => CoA. ATP + Dephospho-CoA <=> ADP + CoA (R00130, EC 2.7.1.24). Catalysed by phosphopantetheine adenylyltransferase / dephospho-CoA kinase: Ppat-Dpck.

Pyrimidine degradation, uracil => beta-alanine, thymine => 3-aminoisobutanoate (module M00046, complete in this genome):
1) Uracil <=> 5,6-Dihydrouracil. 5,6-Dihydrouracil + NADP+ <=> Uracil + NADPH + H+ (R00978, EC 1.3.1.2). Catalysed by dihydropyrimidine dehydrogenase (NADP+): su(r) (129944030).
2) 5,6-Dihydrouracil => 3-Ureidopropionate. 5,6-Dihydrouracil + H2O <=> 3-Ureidopropionate (R02269, EC 3.5.2.2). Catalysed by dihydropyrimidinase: CRMP (129938338), 129940657.
3) 3-Ureidopropionate => beta-Alanine. 3-Ureidopropionate + H2O <=> beta-Alanine + CO2 + Ammonia (R00905, EC 3.5.1.6). Catalysed by beta-ureidopropionase: 129949465.
4) New starting compound: Thymine => (R)-5,6-Dihydrothymine. (R)-5,6-Dihydrothymine + NADP+ <=> Thymine + NADPH + H+ (R01415, EC 1.3.1.2). Catalysed by dihydropyrimidine dehydrogenase (NADP+): su(r).
5) (R)-5,6-Dihydrothymine => (R)-3-Ureidoisobutyrate. (R)-5,6-Dihydrothymine + H2O <=> (R)-3-Ureidoisobutyrate (R03055, EC 3.5.2.2). Catalysed by dihydropyrimidinase: CRMP, 129940657.
6) (R)-3-Ureidoisobutyrate => (R)-3-Amino-2-methylpropanoate. (R)-3-Ureidoisobutyrate + H2O <=> (R)-3-Amino-2-methylpropanoate + CO2 + Ammonia (R04666, EC 3.5.1.6). Catalysed by beta-ureidopropionase: 129949465.

Further reactions:
* L-Valine <=> 3-Methyl-2-oxobutanoic acid. L-Valine + 2-Oxoglutarate <=> 3-Methyl-2-oxobutanoic acid + L-Glutamate (R01214, EC 2.6.1.42). Catalysed by branched-chain amino acid aminotransferase: Bcat (129946706).
* L-Aspartate => beta-Alanine. L-Aspartate <=> beta-Alanine + CO2 (R00489, EC 4.1.1.11). Catalysed by sulfinoalanine decarboxylase / aspartate 1-decarboxylase: 129942884.
* 3-Aminopropanal => beta-Alanine. 3-Aminopropanal + NAD+ + H2O <=> beta-Alanine + NADH + H+ (R00904, EC 1.2.1.3). Catalysed by aldehyde dehydrogenase (NAD+): 129942676, Aldh (129945774).
* CoA + Apo-[acyl-carrier protein] => Acyl-carrier protein + Adenosine 3',5'-bisphosphate. CoA + Apo-[acyl-carrier protein] <=> Adenosine 3',5'-bisphosphate + Acyl-carrier protein (R01625, EC 2.7.8.-). Catalysed by 4'-phosphopantetheinyl transferase: 129944339.
* Pantetheine => Pantetheine 4'-phosphate. ATP + Pantetheine <=> ADP + Pantetheine 4'-phosphate (R02971, EC 2.7.1.33). Catalysed by type II pantothenate kinase: 129939858, fbl.
* N-((R)-Pantothenoyl)-L-cysteine => (R)-4'-Phosphopantothenoyl-L-cysteine. ATP + N-((R)-Pantothenoyl)-L-cysteine <=> ADP + (R)-4'-Phosphopantothenoyl-L-cysteine (R04391, EC 2.7.1.33). Catalysed by type II pantothenate kinase: 129939858, fbl.

Modules complete in this genome:
* Pyrimidine degradation, uracil => beta-alanine, thymine => 3-aminoisobutanoate (M00046)
* Coenzyme A biosynthesis, pantothenate => CoA (M00120)
